Organism: Chlamydomonas reinhardtii
Source: ChlamyCyc 9.0 (computationally predicted pathway/genome database)

Steps:
1. glycerol + ATP <=> H+ + sn-glycerol 3-phosphate + ADP (EC 2.7.1.30)
   enzyme: glycerol kinase, encoded by Cre04.g224150; evidence: computational
2. an electron-transfer quinone + sn-glycerol 3-phosphate [in] => an electron-transfer quinol + glycerone phosphate [in] (EC 1.1.5.3)
   enzyme: glycerol-3-phosphate dehydrogenase, encoded by Cre13.g577450; evidence: computational

Genes (2): Cre04.g224150, Cre13.g577450

The pathway described above is: glycerol degradation I

Identifier: PWY-4261
Pathway class: Glycerol Degradation; Fatty Acid and Lipid Degradation
Linked pathways: glycerone phosphate -> gluconeogenesis I -> Glycolysis
Evidence: computational, experimental

Summary:
Supporting evidence for this pathway in Chlamydomonas reinhardtii: This pathway is on the list of Common Viridiplantae Pathways (CVP) generated for the COMET project, which includes pathways that are thought to be present in all or most Viridiplantae species including algae. All UPP pathways are automatically imported into databases regardless of Pathologic predictions.

Summary from MetaCyc:

Summary from MetaCyc:

This Pathway in Bacteria

Glycerol uptake in bacteria is mediated by the glycerol diffusion facilitator, an integral membrane protein catalyzing the rapid equilibration of concentration gradients of glycerol across the cytoplasmic membrane [PMID 8436953]. Intracellular glycerol is converted to sn-glycerol 3-phosphate by the enzyme glycerol kinase that uses ATP as phosphoryl donor. Glycerol-3-P is not a substrate of the glycerol diffusion facilitator and thus remains in the cell, where it is further metabolized. As a result, the driving force for the uptake of glycerol is generated by the phosphorylation of glycerol by glycerol kinase [PMID 9162046]. 

While sn-glycerol 3-phosphate can not leave the cytoplasm, it can be imported into the cell by the GlpT transporter, a member of the major facilitator superfamily, that couples the import of glycerol-3-P into the cytoplasm to the export of inorganic phosphates from the cytoplasm to the periplasm [PMID 3522583, 12893936]. 

In Escherichia coli sn-glycerol 3-phosphate can be further metabolized to glycerone phosphate by either of two membrane-bound enzymes, depending on the growth conditions. The presumed role of this process is the salvage of glycerol and glycerol phosphates generated by the breakdown of phospholipids and triacylglycerol. Under aerobic conditions, a homodimeric aerobic glycerol-3-P dehydrogenase (encoded by the EG10394 gene) is produced, which can accept either oxygen or nitrate as the electron acceptor [PMID 340460]. Under anaerobic conditions, a different glycerol-3-P dehydrogenase is preferentially expressed. This tri-heteromeric protein complex, which is encoded by the glpACB operon, channels the electrons from sn-glycerol 3-phosphate to either fumarate or nitrate [PMID 3286606].

This Pathway in Yeast

Under aerobic conditions Saccharomyces cerevisiae is able to utilize glycerol as a sole carbon and energy source. Glycerol degradation is a two-step process that involves translocation. The first step, glycerol phosphorylation, occurs in the cytosol. The product, glycerol-3-phosphate, enters the mitochondrion where it is converted to glycerone phosphate [PMID 191434]. glycerone phosphate is then returned to the cytosol, where it enters into either glycolysis or gluconeogenesis.

The genes encoding the enzymes catalyzing glycerol catabolism are regulated by the carbon source. Gene expression is repressed in the presence of fermentable carbon sources such as glucose, and upregulated by non-fermentable carbon sources such as glycerol or ethanol [PMID 191434, 10536147, 11142398].

This Pathway in Plants

In higher plants, the primary seed storage reserve is triacylglycerol. During seed germination, triacylglycerol is broken down to fatty acids and glycerol. Fatty acids are converted to sucrose via glyoxylate cycle to support seedling growth. Radio tracer experiments have also demonstrated that glycerol can be converted to sucrose as well. The contribution of carbon stored as glycerol is relatively small, being estimated of 5% of the total carbon. Two possible routes of glycerol catabolism have been proposed. In the first pathway, glycerol is phosphorylated to glycerol-3-phosphate by glycerol kinase, and then converted to dihydroxyacetone phosphate by glycerol-3-phosphate dehydrogenase. In the second pathway, glycerol is coverted to dihydroxyacetone by NAD-dependent glycerol dehydrogenase, and then phosphorylated to dihydroxyacetone phosphate by dihydroxyacetone kinase. The assertion of the first pathway, not the second pathway, in plants is supported by the following evidence: glycerol kinase and glycerol-3-phosphate dehydrogenase activities are detected in germinating seeds, whereas NAD-dependent glycerol dehydrogenase activity is not; the highest expression of the glycerol kinase and the FAD-dependent glycerol-3-phosphate dehydrogenase genes are detected during seed germination; the glycerol kinase mutant, gli1, of Arabidopsis is disrupted in glycerol catabolism and accumulates glycerol. It is worth noting that, in addition to the mitochondrial FAD-dependent glycerol-3-phosphate dehydrogenase, plants also have cytosolic and plastidial NAD-dependent glycerol-3-phosphate dehydrogenase that can convert glycerol-3-phosphate to dihydroxyacetone phosphate. But the NAD-dependent glycerol-3-phosphate dehydrogenase is unlikely to be involved in glycerol degradation since the equilibrium constant favors the synthesis of glycerol-3-phosphate. The product of glycerol degradation, dihydroxyacetone phosphate, can be converted to sugars via gluconeogenesis.
